Glycolysis in Panthera tigris altaica

Class: Carbohydrate degradation. Proteins placed by automatic annotation (unreviewed entries).

Sub-pathway: D-glyceraldehyde 3-phosphate and glycerone phosphate from D-glucose
Step 1 of 4: hexokinase (EC 2.7.1.1); glucokinase (EC 2.7.1.2). Genes: ENSPTIG00000003776.1 (A0A8C9J205), ENSPTIG00000013711.1 (A0A8C9JY02), ENSPTIG00000012677.1 (A0A8C9K193), ENSPTIG00000019734.1 (A0A8C9KRL9), ENSPTIG00000010814.1 (A0A8C9M5H4)
  D-glucose + ATP = D-glucose 6-phosphate + ADP + H(+) [RHEA:17825]
  a D-hexose + ATP = a D-hexose 6-phosphate + ADP + H(+) [RHEA:22740]
  D-fructose + ATP = D-fructose 6-phosphate + ADP + H(+) [RHEA:16125]
Step 2 of 4: glucose-6-phosphate isomerase (EC 5.3.1.9). Genes: pgi (A0A8C9JHI7)
  alpha-D-glucose 6-phosphate = beta-D-fructose 6-phosphate [RHEA:11816]
Step 3 of 4: 6-phosphofructokinase (EC 2.7.1.11). Genes: ENSPTIG00000006603.1 (A0A8C9JBH5), ENSPTIG00000011121.1 (A0A8C9JNC1), ENSPTIG00000018015.1 (A0A8C9KEK4)
  beta-D-fructose 6-phosphate + ATP = beta-D-fructose 1,6-bisphosphate + ADP + H(+) [RHEA:16109]
Step 4 of 4: fructose-bisphosphate aldolase (EC 4.1.2.13). Genes: ENSPTIG00000020281.1 (A0A8C9KL54)
  beta-D-fructose 1,6-bisphosphate = D-glyceraldehyde 3-phosphate + dihydroxyacetone phosphate [RHEA:14729]
Step 4 of 4: fructose-bisphosphate aldolase (EC 4.1.2.13). Genes: ENSPTIG00000009459.1 (A0A8C9JGZ0), ENSPTIG00000011345.1 (A0A8C9M5V0)
  beta-D-fructose 1,6-bisphosphate = D-glyceraldehyde 3-phosphate + dihydroxyacetone phosphate [RHEA:14729]
  beta-D-fructose 1-phosphate = D-glyceraldehyde + dihydroxyacetone phosphate [RHEA:30851]

Sub-pathway: D-glyceraldehyde 3-phosphate from glycerone phosphate
Step 1 of 1: triose-phosphate isomerase (EC 5.3.1.1); methylglyoxal synthase (EC 4.2.3.3). Genes: TPI1 (A0A8C9KUR0)
  D-glyceraldehyde 3-phosphate = dihydroxyacetone phosphate [RHEA:18585]
  dihydroxyacetone phosphate = methylglyoxal + phosphate [RHEA:17937]

Sub-pathway: pyruvate from D-glyceraldehyde 3-phosphate
Step 1 of 5: glyceraldehyde-3-phosphate dehydrogenase (phosphorylating) (EC 1.2.1.12); glyceraldehyde-3-phosphate dehydrogenase (NAD(P)(+)) (phosphorylating) (EC 1.2.1.59). Genes: GAPDH (W6FF00)
  D-glyceraldehyde 3-phosphate + phosphate + NAD(+) = (2R)-3-phospho-glyceroyl phosphate + NADH + H(+) [RHEA:10300]
  S-nitroso-L-cysteinyl-[GAPDH] + L-cysteinyl-[protein] = L-cysteinyl-[GAPDH] + S-nitroso-L-cysteinyl-[protein] [RHEA:66684]
Step 2 of 5: phosphoglycerate kinase (EC 2.7.2.3). Genes: ENSPTIG00000005933.1 (A0A8C9J500)
  (2R)-3-phosphoglycerate + ATP = (2R)-3-phospho-glyceroyl phosphate + ADP [RHEA:14801]
Step 2 of 5: phosphoglycerate kinase (EC 2.7.2.3); non-specific serine/threonine protein kinase (EC 2.7.11.1). Genes: ENSPTIG00000007034.1 (A0A8C9M413), ENSPTIG00000011599.1 (A0A8C9M617)
  (2R)-3-phosphoglycerate + ATP = (2R)-3-phospho-glyceroyl phosphate + ADP [RHEA:14801]
  L-seryl-[protein] + ATP = O-phospho-L-seryl-[protein] + ADP + H(+) [RHEA:17989]
Step 4 of 5: phosphopyruvate hydratase (EC 4.2.1.11). Genes: ENSPTIG00000016766.1 (A0A8C9KGU0), ENSPTIG00000021004.1 (A0A8C9KP88)
  (2R)-2-phosphoglycerate = phosphoenolpyruvate + H2O [RHEA:10164]
Step 5 of 5: pyruvate kinase (EC 2.7.1.40). Genes: ENSPTIG00000019029.1 (A0A8C9KCR7)
  pyruvate + ATP = phosphoenolpyruvate + ADP + H(+) [RHEA:18157]

Not placed at a step:
Other members. Genes: ENSPTIG00000012119.1 (A0A8C9JQH2), ENSPTIG00000016106.1 (A0A8C9K6T9)
